Organism: Sphaceloma murrayae. Proteins placed by automatic annotation (unreviewed entries).

Sub-pathway: D-glyceraldehyde 3-phosphate and glycerone phosphate from D-glucose
Step 1 of 4: hexokinase (EC 2.7.1.1); glucokinase (EC 2.7.1.2). Genes: CAC42_5060 (A0A2K1QU22)
  D-glucose + ATP = D-glucose 6-phosphate + ADP + H(+) [RHEA:17825]
  a D-hexose + ATP = a D-hexose 6-phosphate + ADP + H(+) [RHEA:22740]
  D-fructose + ATP = D-fructose 6-phosphate + ADP + H(+) [RHEA:16125]
Step 1 of 4: hexokinase (EC 2.7.1.1). Genes: CAC42_4477 (A0A2K1QLP5)
  a D-hexose + ATP = a D-hexose 6-phosphate + ADP + H(+) [RHEA:22740]
  D-fructose + ATP = D-fructose 6-phosphate + ADP + H(+) [RHEA:16125]
Step 2 of 4: glucose-6-phosphate isomerase (EC 5.3.1.9). Genes: pgi (CAC42_3881, A0A2K1QS93)
  alpha-D-glucose 6-phosphate = beta-D-fructose 6-phosphate [RHEA:11816]
Step 3 of 4: 6-phosphofructokinase (EC 2.7.1.11). Genes: CAC42_2716 (A0A2K1R0F8)
  beta-D-fructose 6-phosphate + ATP = beta-D-fructose 1,6-bisphosphate + ADP + H(+) [RHEA:16109]
Step 4 of 4: fructose-bisphosphate aldolase (EC 4.1.2.13). Genes: CAC42_4649 (A0A2K1QNI2), CAC42_2590 (A0A2K1QWY2)
  beta-D-fructose 1,6-bisphosphate = D-glyceraldehyde 3-phosphate + dihydroxyacetone phosphate [RHEA:14729]

Sub-pathway: D-glyceraldehyde 3-phosphate from glycerone phosphate
Step 1 of 1: triose-phosphate isomerase (EC 5.3.1.1). Genes: CAC42_6358 (A0A2K1QMN7), CAC42_2539 (A0A2K1QWC8)
  D-glyceraldehyde 3-phosphate = dihydroxyacetone phosphate [RHEA:18585]

Sub-pathway: pyruvate from D-glyceraldehyde 3-phosphate
Step 1 of 5: glyceraldehyde-3-phosphate dehydrogenase (phosphorylating) (EC 1.2.1.12); glyceraldehyde-3-phosphate dehydrogenase (NAD(P)(+)) (phosphorylating) (EC 1.2.1.59). Genes: CAC42_1375 (A0A2K1QFJ9)
  D-glyceraldehyde 3-phosphate + phosphate + NAD(+) = (2R)-3-phospho-glyceroyl phosphate + NADH + H(+) [RHEA:10300]
Step 3 of 5: phosphoglycerate mutase (2,3-diphosphoglycerate-dependent) (EC 5.4.2.11); phosphoglycerate mutase (2,3-diphosphoglycerate-independent) (EC 5.4.2.12). Genes: CAC42_6920 (A0A2K1QQ68)
  (2R)-2-phosphoglycerate = (2R)-3-phosphoglycerate [RHEA:15901]
Step 4 of 5: phosphopyruvate hydratase (EC 4.2.1.11). Genes: CAC42_5939 (A0A2K1QZN5)
  (2R)-2-phosphoglycerate = phosphoenolpyruvate + H2O [RHEA:10164]
Step 5 of 5: pyruvate kinase (EC 2.7.1.40). Genes: CAC42_563 (A0A2K1R3V1)
  pyruvate + ATP = phosphoenolpyruvate + ADP + H(+) [RHEA:18157]

Not placed at a step:
Other members. Genes: CAC42_2002 (A0A2K1QIV1), CAC42_4244 (A0A2K1QLF3)

Pathway: glycolysis (carbohydrate degradation) in Sphaceloma murrayae.
